Phospholipid metabolism in Kytococcus schroeteri

Class: Lipid metabolism. Proteins placed by automatic annotation (unreviewed entries).

Other members. Genes: pgsA (CYJ76_01240, A0A2I1PD24)
